Organism: Marinomonas posidonica IVIA-Po-181. Proteins placed by automatic annotation (unreviewed entries).

Member: ethanolamine ammonia-lyase (EC 4.3.1.7). Genes: eutB (Mar181_3080, F6CS00), eutC (Mar181_3081, F6CS01)
  ethanolamine = acetaldehyde + NH4(+) [RHEA:15313]

Pathway: ethanolamine degradation (amine and polyamine degradation) in Marinomonas posidonica IVIA-Po-181.
